Organism: Aequorivita soesokkakensis. Proteins placed by automatic annotation (unreviewed entries).

Sub-pathway: N-formimidoyl-L-glutamate from L-histidine
Step 1 of 3: histidine ammonia-lyase (EC 4.3.1.3). Genes: A7A78_00670 (A0A1A9LGD9)
  L-histidine = trans-urocanate + NH4(+) [RHEA:21232]
Step 2 of 3: urocanate hydratase (EC 4.2.1.49). Genes: A7A78_13300 (A0A1A9LE05)
  4-imidazolone-5-propanoate = trans-urocanate + H2O [RHEA:13101]
Step 3 of 3: imidazolonepropionase (EC 3.5.2.7). Genes: hutI (A7A78_10700, A0A1A9LFB3)
  4-imidazolone-5-propanoate + H2O = N-formimidoyl-L-glutamate [RHEA:23660]

Pathway: L-histidine degradation into L-glutamate (amino-acid degradation) in Aequorivita soesokkakensis.
